Organism: Lonicera japonica
Source: MapMan bin assignment (PLAZA 5.0)

Genes assigned to this bin (1):
- Lj1C1125T8

MapMan bin: Chromatin organisation > nucleosome remodeling > INO80 chromatin remodeling complex > ATPase component Ino80
Identifier: 12.4.3.1
Parent bin: Chromatin organisation > nucleosome remodeling > INO80 chromatin remodeling complex
